# Rheumatoid arthritis - Ictidomys tridecemlineatus (thirteen-lined ground squirrel)
KEGG pathway iti05323
Organism: Ictidomys tridecemlineatus (thirteen-lined ground squirrel) (Eukaryotes > Animals > Mammals > Rodents)
The steps and any description are KEGG's general ones. This genome's genes are matched to them by orthology.
Class: Human Diseases > Immune disease

[Interactions and regulation (reference wiring, genes placed by orthology)]
  Cd80/Cd86 activates Cd28 and Ctla4.
  Vegfa activates Flt1/101955809 [FLT1].
  Angpt1 binds Tek.
  101957991 [MHC2] group (101957991 [MHC2], 101958908 [MHC2], 101959667 [MHC2], 101961309 [MHC2], 101963197 [MHC2], 101963482 [MHC2], 101963772 [MHC2], 101966699 [MHC2], 101968188 [MHC2], 101968486 [MHC2], 101968779 [MHC2], 101969065 [MHC2], 101970595 [MHC2], 101970873 [MHC2]) activates 110598275 [TRBV]/120891809 [TRBV].
  Itgal/Itgb2 binds Icam1.
  Tlr2/Tlr4 indirectly activates Jun/Fos.
  Tnfsf11 activates Tnfrsf11a.

[Genes]
  101968945: procathepsin L-like [K01365; EC 3.4.22.15]
  Ctsv (101969737): procathepsin L [K01365; EC 3.4.22.15]
  Ctsl (101972715): procathepsin L [K01365; EC 3.4.22.15]
  Ctsk (101976923): cathepsin K isoform X4 [K01371; EC 3.4.22.38]
  Mmp1 (101957438): interstitial collagenase [K01388; EC 3.4.24.7]
  101957150: matrix metalloproteinase-3 (stromelysin 1, progelatinase) [K01394; EC 3.4.24.17]
  Atp6v1h (101963895): V-type proton ATPase subunit H isoform X1 [K02144]
  101966789: V-type H+-transporting ATPase subunit A [K02145; EC 7.1.2.2]
  Atp6v1a (101969020): LOW QUALITY PROTEIN: V-type proton ATPase catalytic subunit A [K02145; EC 7.1.2.2]
  Atp6v0d1 (101957956): V-type proton ATPase subunit d 1 [K02146]
  Atp6v0d2 (101977464): V-type proton ATPase subunit d 2 [K02146]
  Atp6v1b2 (101970070): V-type proton ATPase subunit B, brain isoform [K02147]
  Atp6v1b1 (101971474): V-type proton ATPase subunit B, kidney isoform [K02147]
  Atp6v1c1 (101964990): V-type proton ATPase subunit C 1 [K02148]
  Atp6v1c2 (101971504): V-type proton ATPase subunit C 2 isoform X4 [K02148]
  101968194: V-type H+-transporting ATPase subunit D [K02149]
  Atp6v1d (120886432): V-type proton ATPase subunit D [K02149]
  Atp6v1e1 (101956819): V-type proton ATPase subunit E 1 [K02150]
  Atp6v1e2 (101975873): V-type proton ATPase subunit E 2 [K02150]
  Atp6v1f (101974255): V-type proton ATPase subunit F [K02151]
  Atp6v1g3 (101957355): V-type proton ATPase subunit G 3 [K02152]
  Atp6v1g2 (101966376): V-type proton ATPase subunit G 2 isoform X1 [K02152]
  Atp6v1g1 (101977253): V-type proton ATPase subunit G 1 [K02152]
  Atp6v0e2 (101972209): V-type proton ATPase subunit e 2 [K02153]
  Atp6v0e1 (101977120): V-type proton ATPase subunit e 1 [K02153]
  Tcirg1 (101965171): V-type proton ATPase 116 kDa subunit a3 isoform X2 [K02154]
  Atp6v0a4 (101965360): V-type proton ATPase 116 kDa subunit a [K02154]
  Atp6v0a1 (101967163): V-type proton ATPase 116 kDa subunit a1 isoform X5 [K02154]
  Atp6v0a2 (101971514): V-type proton ATPase 116 kDa subunit a2 [K02154]
  101957706: V-type H+-transporting ATPase 16kDa proteolipid subunit [K02155]
  Atp6v0c (101962907): V-type proton ATPase 16 kDa proteolipid subunit [K02155]
  Tnf (101964913): tumor necrosis factor [K03156]
  Ltb (101954407): lymphotoxin-beta isoform X1 [K03157]
  Atp6v0b (101960918): V-type proton ATPase 21 kDa proteolipid subunit isoform X1 [K03661]
  Atp6ap1 (101976968): V-type proton ATPase subunit S1 [K03662]
  Fos (101959407): proto-oncogene c-Fos [K04379]
  Il1a (101959879): interleukin-1 alpha isoform X1 [K04383]
  Jun (101954731): transcription factor AP-1 [K04448]
  Il1b (101963670): interleukin-1 beta [K04519]
  Ifng (101969024): interferon gamma [K04687]
  101955809: vascular endothelial growth factor receptor kdr-like [K05096; EC 2.7.10.1]
  Flt1 (101961192): vascular endothelial growth factor receptor 1 [K05096; EC 2.7.10.1]
  Tek (101975529): angiopoietin-1 receptor isoform X1 [K05121; EC 2.7.10.1]
  Tnfrsf11a (101970043): tumor necrosis factor receptor superfamily member 11A [K05147]
  Pth (101974284): parathyroid hormone [K05261]
  Il6 (101955981): LOW QUALITY PROTEIN: interleukin-6 [K05405]
  101967830: C-C motif chemokine 3 [K05408]
  101968303: C-C motif chemokine 3 [K05408]
  Cd80 (101967768): T-lymphocyte activation antigen CD80 [K05412]
  Cd86 (101970355): T-lymphocyte activation antigen CD86 isoform X3 [K05413]
  Il11 (101972550): interleukin-11 isoform X2 [K05417]
  Il23a (101960996): interleukin-23 subunit alpha [K05426]
  Csf2 (101976851): granulocyte-macrophage colony-stimulating factor [K05427]
  Il15 (101963620): interleukin-15 [K05433]
  Vegfa (101977233): vascular endothelial growth factor A isoform X1 [K05448]
  Csf1 (101970499): macrophage colony-stimulating factor 1 [K05453]
  Angpt1 (101957564): angiopoietin-1 isoform X1 [K05465]
  Tnfsf11 (101964509): tumor necrosis factor ligand superfamily member 11 [K05473]
  Tnfsf13 (101977938): tumor necrosis factor ligand superfamily member 13 [K05475]
  Tnfsf13b (101965485): tumor necrosis factor ligand superfamily member 13B isoform X1 [K05476]
  Il18 (101961568): interleukin-18 [K05482]
  Il17a (101962242): interleukin-17A [K05489]
  101954372: C-X-C motif chemokine 1/2/3 [K05505]
  101964412: C-X-C motif chemokine 1/2/3 [K05505]
  101954938: C-X-C motif chemokine 5/6 [K05506]
  Itgal (101956163): integrin alpha-L isoform X1 [K05718]
  Itgb2 (101964244): integrin beta-2 [K06464]
  Cd28 (101966932): T-cell-specific surface glycoprotein CD28 [K06470]
  Icam1 (101962037): intercellular adhesion molecule 1 isoform X2 [K06490]
  Ctla4 (101957556): cytotoxic T-lymphocyte protein 4 isoform X1 [K06538]
  101957991: MHC class II antigen [K06752]
  101958908: MHC class II antigen [K06752]
  101959667: MHC class II antigen [K06752]
  101961309: MHC class II antigen [K06752]
  101963197: MHC class II antigen [K06752]
  101963482: MHC class II antigen [K06752]
  101963772: MHC class II antigen [K06752]
  101966699: MHC class II antigen [K06752]
  101968188: MHC class II antigen [K06752]
  101968486: MHC class II antigen [K06752]
  101968779: MHC class II antigen [K06752]
  101969065: MHC class II antigen [K06752]
  101970595: MHC class II antigen [K06752]
  101970873: MHC class II antigen [K06752]
  Cxcl8 (101964975): interleukin 8 [K10030]
  120892254: interleukin 8 [K10030]
  Cxcl12 (101968658): stromal cell-derived factor 1 isoform X1 [K10031]
  Tlr2 (101969128): toll-like receptor 2 [K10159]
  Tlr4 (101955169): toll-like receptor 4 isoform X1 [K10160]
  110598275: T-cell receptor beta chain V region [K10785]
  120891809: T-cell receptor beta chain V region [K10785]
  Ccl5 (101965805): C-C motif chemokine 5 [K12499]
  Tgfb1 (101969993): transforming growth factor beta-1 proprotein [K13375]
  Tgfb2 (101967599): transforming growth factor beta-2 proprotein isoform X2 [K13376]
  Tgfb3 (101961791): transforming growth factor beta-3 proprotein [K13377]
  Acp5 (101978424): tartrate-resistant acid phosphatase type 5 [K14379; EC 3.1.3.2]
  101969207: C-C motif chemokine 2 [K14624]
  Ccl20 (101963326): C-C motif chemokine 20 [K14625]
